One subsystem of EMBL GEMs Cytophaga aurantiaca DSM 3654, a genome-scale metabolic model of Cytophaga aurantiaca DSM 3654: 25 reactions and 16 genes.
The model file names no subsystems; reactions are grouped by the subsystem or pathway that their identifiers have in BiGG, VMH, KEGG or MetaCyc, so a group may be only a fragment of its pathway.

reaction | equation | compartment | EC | gene rule | PMID
Calcium / sodium antiporter (1:1) | Calcium [cytosol] + Sodium [periplasm] <=> Sodium [cytosol] + Calcium [periplasm] | several | - | - | -
Chloride transport out via proton antiport (2:1) (periplasm) | H+ [cytosol] + 2 Chloride [periplasm] => 2 Chloride [cytosol] + H+ [periplasm] | several | - | WP_018344511.1 | -
Cobalt (Co+2) transport out via proton antiport (periplasm) | Co2+ [cytosol] + H+ [periplasm] => H+ [cytosol] + Co2+ [periplasm] | several | - | WP_018344140.1 | -
Cuprous Oxidase (Cu+1) | 4 Cu+ + 4 H+ + O2 => 4 Cu2+ + 2 H2O | periplasm | 1.16.3 | WP_018343983.1 | -
Copper transport in via permease (no H+) | Cu2+ [periplasm] => Cu2+ [cytosol] | several | - | - | -
Iron (II) transport via ABC system (periplasm) | ATP [cytosol] + H2O [cytosol] + Fe2+ [periplasm] => ADP [cytosol] + Fe2+ [cytosol] + H+ [cytosol] + Phosphate [cytosol] | several | - | WP_018344467.1 or WP_018345035.1 | -
Fe-enterobactin transport via ABC system (periplasm) | ATP [cytosol] + H2O [cytosol] + Fe-enterobactin [periplasm] => ADP [cytosol] + Fe-enterobactin [cytosol] + H+ [cytosol] + Phosphate [cytosol] | several | 3.6.3.34 | - | -
Fe-enterobactin reduction (Fe(III)-unloading) | FADH2 + 2 Fe-enterobactin => 2 Enterochelin + FAD + 2 Fe2+ + 2 H+ | cytosol | - | - | -
Enterochelin transport (secretion periplasm) | Enterochelin [periplasm] + H+ [periplasm] => H+ [cytosol] + Enterochelin [extracellular space] | several | - | WP_018344691.1 | -
Ferroxidase | 4 Fe2+ + 4 H+ + O2 => 4 Fe3+ + 2 H2O | periplasm | 1.16.3.1 | WP_018343983.1 | -
Magnesium (Mg+2) ABC transporter (ubtake, periplasm) | ATP [cytosol] + H2O [cytosol] + Magnesium [periplasm] => ADP [cytosol] + H+ [cytosol] + Magnesium [cytosol] + Phosphate [cytosol] | several | 3.6.3.2 | WP_018341708.1 or WP_018342049.1 or WP_018343094.1 | -
Manganese (Mn+2) transport out via proton antiport (periplasm) | Mn2+ [cytosol] + H+ [periplasm] => H+ [cytosol] + Mn2+ [periplasm] | several | - | WP_018344140.1 | -
Sodium proton antiporter (H:NA is 2) (periplasm) | Sodium [cytosol] + 2 H+ [periplasm] => 2 H+ [cytosol] + Sodium [periplasm] | several | - | WP_018343910.1 | -
Sodium transport out via proton antiport (cytoplasm to periplasm) | Sodium [cytosol] + H+ [periplasm] => H+ [cytosol] + Sodium [periplasm] | several | - | WP_018341815.1 or WP_018345100.1 | -
Ammonia reversible transport (periplasm) | Ammonium [periplasm] <=> Ammonium [cytosol] | several | - | none (spontaneous) | -
Nickle (Ni+2) transport out via proton antiport (periplasm) | Nickel [cytosol] + H+ [periplasm] => H+ [cytosol] + Nickel [periplasm] | several | - | WP_018344140.1 | -
O2 transport via diffusion (periplasm) | O2 [periplasm] <=> O2 [cytosol] | several | - | none (spontaneous) | -
Sulfate transport via ABC system (periplasm) | ATP [cytosol] + H2O [cytosol] + Sulfate [periplasm] => ADP [cytosol] + H+ [cytosol] + Phosphate [cytosol] + Sulfate [cytosol] | several | 3.6.3.25 | - | -
Cadmium (Cd+2) transport out via proton antiport (periplasm) | Cadmium [cytosol] + H+ [periplasm] => H+ [cytosol] + Cadmium [periplasm] | several | - | WP_018344140.1 | -
Cadmium (+2) transport in via permease (no H+) | Cadmium [periplasm] => Cadmium [cytosol] | several | - | - | -
Potassium transport in via proton symport (periplasm) | H+ [periplasm] + Potassium [periplasm] => H+ [cytosol] + Potassium [cytosol] | several | - | WP_018342301.1 or WP_018342501.1 | -
Potassium transport out via proton antiport (periplasm) | Potassium [cytosol] + H+ [periplasm] => H+ [cytosol] + Potassium [periplasm] | several | - | WP_018344462.1 or WP_018345100.1 | -
Zinc (Zn+2) ABC transporter, efflux (periplasm) | ATP [cytosol] + H2O [cytosol] + Zinc [cytosol] => ADP [cytosol] + H+ [cytosol] + Phosphate [cytosol] + Zinc [periplasm] | several | 3.6.3.5 | WP_018344004.1 | -
Zinc transport in via permease (no H+) | Zinc [periplasm] => Zinc [cytosol] | several | - | - | -
Zinc (Zn+2) transport out via proton antiport (periplasm) | Zinc [cytosol] + H+ [periplasm] => H+ [cytosol] + Zinc [periplasm] | several | - | WP_018344140.1 | -

Subsystem: Inorganic Ion Transport and Metabolism